L-cysteine biosynthesis in Gluconacetobacter aggeris

Class: Amino-acid biosynthesis. Proteins placed by automatic annotation (unreviewed entries).

Sub-pathway: L-cysteine from L-serine
Step 1 of 2: serine O-acetyltransferase (EC 2.3.1.30). Genes: cysE (HLH36_06960, A0A7W4IS70), cysE (HLH36_07840, A0A7W4ISH4), cysE (HLH36_10960, A0A7W4NZP7)
  L-serine + acetyl-CoA = O-acetyl-L-serine + CoA [RHEA:24560]
